Ubiquinone biosynthesis in Escherichia coli O127:H6 str. E2348/69

Class: Cofactor biosynthesis. Proteins placed by automatic annotation (unreviewed entries).

Member: 4-hydroxy-3-polyprenylbenzoate decarboxylase (EC 4.1.1.98). Genes: ubiD (E2348C_4155, B7UNH1)
  a 4-hydroxy-3-(all-trans-polyprenyl)benzoate + H(+) = a 2-(all-trans-polyprenyl)phenol + CO2 [RHEA:41680]
Other members. Genes: visC (E2348C_3158, B7UHV4), ubiH (E2348C_3159, B7UHV5), yqiC (E2348C_3341, B7UIV6), yhbT (E2348C_3438, B7UJ52), yhbU (E2348C_3439, B7UJ53), yhbV (E2348C_3440, B7UJ54), ubiF (E2348C_0555, B7UKU5), yigP (E2348C_4148, B7UNG4)
